Glycerophospholipid metabolism in Bifidobacterium pullorum LMG 21816
Subsystem of AGORA2 Bifidobacterium pullorum LMG 21816, a genome-scale metabolic model of Bifidobacterium pullorum LMG 21816, version 2.01. It holds 110 reactions and 11 genes.

reaction | equation | compartment | EC | gene rule | PMID
ACOAAGPAT140: myristoyl-1-acylglycerol-3-phosphate O-acyltransferase | 1-tetradecanoyl-sn-glycerol 3-phosphate + Tetradecanoyl-CoA (n-C14:0CoA) -> Coenzyme A + 1,2-ditetradecanoyl-sn-glycerol 3-phosphate | cytosol | 2.3.1.51 | BPULL_RS04795 or BPULL_RS00720 | -
DASYN140: CDP-diacylglycerol synthetase (n-C14:0) | CTP + proton + 1,2-ditetradecanoyl-sn-glycerol 3-phosphate -> CDP-1,2-ditetradecanoylglycerol + Diphosphate | cytosol | 2.7.7.41 | BPULL_RS03610 | -
PGSA140: Phosphatidylglycerol synthase (n-C14:0) | CDP-1,2-ditetradecanoylglycerol + Glycerol 3-phosphate -> CMP + proton + Phosphatidylglycerophosphate (ditetradecanoyl, n-C14:0) | cytosol | 2.7.8.5 | BPULL_RS02145 or BPULL_RS00670 or BPULL_RS03660 | -
ACOAAGPAT160: palmitoyl-1-acylglycerol-3-phosphate O-acyltransferase | 1-hexadecanoyl-sn-glycerol 3-phosphate + Palmitoyl-CoA (n-C16:0CoA) -> Coenzyme A + 1,2-dihexadecanoyl-sn-glycerol 3-phosphate | cytosol | 2.3.1.51 | BPULL_RS04795 or BPULL_RS00720 | -
DASYN160: CDP-diacylglycerol synthetase (n-C16:0) | CTP + proton + 1,2-dihexadecanoyl-sn-glycerol 3-phosphate -> CDP-1,2-dihexadecanoylglycerol + Diphosphate | cytosol | 2.7.7.41 | BPULL_RS03610 | -
PGSA160: Phosphatidylglycerol synthase (n-C16:0) | CDP-1,2-dihexadecanoylglycerol + Glycerol 3-phosphate -> CMP + proton + Phosphatidylglycerophosphate (dihexadecanoyl, n-C16:0) | cytosol | 2.7.8.5 | BPULL_RS02145 or BPULL_RS03660 or BPULL_RS00670 | -
ACOAAGPAT180: stearoyl-1-acylglycerol-3-phosphate O-acyltransferase | 1-octadecanoyl-sn-glycerol 3-phosphate + Stearoyl-CoA (n-C18:0CoA) -> Coenzyme A + 1,2-dioctadecanoyl-sn-glycerol 3-phosphate | cytosol | 2.3.1.51 | BPULL_RS00720 or BPULL_RS04795 | -
DASYN180: CDP-diacylglycerol synthetase (n-C18:0) | CTP + proton + 1,2-dioctadecanoyl-sn-glycerol 3-phosphate -> CDP-1,2-dioctadecanoylglycerol + Diphosphate | cytosol | 2.7.7.41 | BPULL_RS03610 | -
PGSA180: Phosphatidylglycerol synthase (n-C18:0) | CDP-1,2-dioctadecanoylglycerol + Glycerol 3-phosphate -> CMP + proton + Phosphatidylglycerophosphate (dioctadecanoyl, n-C18:0) | cytosol | 2.7.8.5 | BPULL_RS03660 or BPULL_RS00670 or BPULL_RS02145 | -
PGPP180: phosphatidylglycerol phosphate phosphatase (n-C18:0) | Water + Phosphatidylglycerophosphate (dioctadecanoyl, n-C18:0) -> Phosphatidylglycerol (dioctadecanoyl, n-C18:0) + hydrogenphosphate | cytosol | 3.1.3.27 | - | -
CLPNS180: stearoyl-cardiolipin synthase | 2 Phosphatidylglycerol (dioctadecanoyl, n-C18:0) <-> cardiolipin (tetraoctadecanoyl, n-C18:0) + Glycerol | cytosol | 2.7.8.- | - | -
CLPNSAI17: anteisoheptadecanoyl-cardiolipin synthase | 2 Phosphatidylglycerol (14-methyl-hexadecanoyl, anteiso-C17) <-> cardiolipin (14-methyl-hexadecanoyl, anteiso-C17) + Glycerol | cytosol | 2.7.8.- | - | -
CLPNSI17: isoheptadecanoyl-cardiolipin synthase | 2 Phosphatidylglycerol (15-methyl-hexadecanoyl, iso-C17) <-> cardiolipin (15-methyl-hexadecanoyl, iso-C17) + Glycerol | cytosol | 2.7.8.- | - | -
PSSA180: Phosphatidylserine syntase (n-C18:0) | CDP-1,2-dioctadecanoylglycerol + L-serine -> CMP + proton + phosphatidylserine (dioctadecanoyl, n-C18:0) | cytosol | 2.7.8.8 | - | -
PSD180: Phosphatidylserine decarboxylase (n-C18:0) | proton + phosphatidylserine (dioctadecanoyl, n-C18:0) -> Carbon dioxide + phosphatidylethanolamine (dioctadecanoyl, n-C18:0) | cytosol | 4.1.1.65 | - | -
ACOAAGPATAI15: anteisopentadecanoyl-1-acylglycerol-3-phosphate O-acyltransferase | 1-anteisopentadecanoyl-sn-glycerol 3-phosphate (12-methyl-tetradecanoyl, anteiso-C15) + fa4coa,Anteiso-C15:0 CoA Anteisopentadecanoyl-CoA -> Coenzyme A + proton + 1,2-dianteisopentadecanoyl-sn-glycerol 3-phosphate (12-methyl-tetradecanoyl, anteiso-C15) | cytosol | 2.3.1.51 | BPULL_RS00720 or BPULL_RS04795 | -
DASYNAI15: anteisopentadecanoyl-phosphatidate cytidylyltransferase | CTP + proton + 1,2-dianteisopentadecanoyl-sn-glycerol 3-phosphate (12-methyl-tetradecanoyl, anteiso-C15) -> CDP-1,2-dianteisopentadecanoylglycerol (12-methyl-tetradecanoyl, anteiso-C15) + Diphosphate | cytosol | 2.7.7.41 | BPULL_RS03610 | -
PGSAAI15: anteisopentadecanoyl-CDPdiacylglycerolsn-glycerol-3-phosphate 3-phosphatidyltransferase | CDP-1,2-dianteisopentadecanoylglycerol (12-methyl-tetradecanoyl, anteiso-C15) + Glycerol 3-phosphate -> CMP + proton + Phosphatidylglycerophosphate (12-methyl-tetradecanoyl, anteiso-C15) | cytosol | 2.7.8.5 | BPULL_RS03660 or BPULL_RS00670 or BPULL_RS02145 | -
ACOAAGPATI14: isotetradecanoyl-1-acylglycerol-3-phosphate O-acyltransferase | 1-isotetradecanoyl-sn-glycerol 3-phosphate (12-methyl-tridecanoyl, iso-C14) + fa1coa,Iso-C14:0 CoA Isotetradecanoyl-CoA -> Coenzyme A + proton + 1,2-diisotetradecanoyl-sn-glycerol 3-phosphate (12-methyl-tridecanoyl, iso-C14) | cytosol | 2.3.1.51 | BPULL_RS00720 or BPULL_RS04795 | -
DASYNI14: isotetradecanoyl-phosphatidate cytidylyltransferase | CTP + proton + 1,2-diisotetradecanoyl-sn-glycerol 3-phosphate (12-methyl-tridecanoyl, iso-C14) -> CDP-1,2-diisotetradecanoylglycerol (12-methyl-tridecanoyl, iso-C14) + Diphosphate | cytosol | 2.7.7.41 | BPULL_RS03610 | -
PGSAI14: isotetradecanoyl-CDPdiacylglycerolsn-glycerol-3-phosphate 3-phosphatidyltransferase | CDP-1,2-diisotetradecanoylglycerol (12-methyl-tridecanoyl, iso-C14) + Glycerol 3-phosphate -> CMP + proton + Phosphatidylglycerophosphate (12-methyltridecanoyl, iso-C14) | cytosol | 2.7.8.5 | BPULL_RS03660 or BPULL_RS00670 or BPULL_RS02145 | -
ACOAAGPATI15: isopentadecanoyl-1-acylglycerol-3-phosphate O-acyltransferase | 1-isopentadecanoyl-sn-glycerol 3-phosphate (13-methyl-tetradecanoyl, iso-C15) + fa3coa,Iso-C15:0 CoA Isopentadecanoyl-CoA -> Coenzyme A + proton + 1,2-diisopentadecanoyl-sn-glycerol 3-phosphate (13-methyl-tetradecanoyl, iso-C15) | cytosol | 2.3.1.51 | BPULL_RS00720 or BPULL_RS04795 | -
DASYNI15: isopentadecanoyl-phosphatidate cytidylyltransferase | CTP + proton + 1,2-diisopentadecanoyl-sn-glycerol 3-phosphate (13-methyl-tetradecanoyl, iso-C15) -> CDP-1,2-diisopentadecanoylglycerol (13-methyl-tetradecanoyl, iso-C15) + Diphosphate | cytosol | 2.7.7.41 | BPULL_RS03610 | -
PGSAI15: isopentadecanoyl-CDPdiacylglycerolsn-glycerol-3-phosphate 3-phosphatidyltransferase | CDP-1,2-diisopentadecanoylglycerol (13-methyl-tetradecanoyl, iso-C15) + Glycerol 3-phosphate -> CMP + proton + Phosphatidylglycerophosphate (13-methyltetradecanoyl, iso-C15) | cytosol | 2.7.8.5 | BPULL_RS02145 or BPULL_RS03660 or BPULL_RS00670 | -
ACOAAGPATI16: isohexadecanoyl-1-acylglycerol-3-phosphate O-acyltransferase | 1-isohexadecanoyl-sn-glycerol 3-phosphate (14-methyl-pentadecanoyl, iso-C16) + fa6coa,Iso-C16:0 CoA Isohexadecanoyl-CoA -> Coenzyme A + proton + 1,2-diisohexadecanoyl-sn-glycerol 3-phosphate (14-methyl-pentadecanoyl, iso-C16) | cytosol | 2.3.1.51 | BPULL_RS04795 or BPULL_RS00720 | -
DASYNI16: isohexadecanoyl-phosphatidate cytidylyltransferase | CTP + proton + 1,2-diisohexadecanoyl-sn-glycerol 3-phosphate (14-methyl-pentadecanoyl, iso-C16) -> CDP-1,2-diisohexadecanoylglycerol (14-methyl-pentadecanoyl, iso-C16) + Diphosphate | cytosol | 2.7.7.41 | BPULL_RS03610 | -
PGSAI16: isohexadecanoyl-CDPdiacylglycerolsn-glycerol-3-phosphate 3-phosphatidyltransferase | CDP-1,2-diisohexadecanoylglycerol (14-methyl-pentadecanoyl, iso-C16) + Glycerol 3-phosphate -> CMP + proton + Phosphatidylglycerophosphate (14-methylpentadecanoyl, iso-C16) | cytosol | 2.7.8.5 | BPULL_RS02145 or BPULL_RS00670 or BPULL_RS03660 | -
AGPAT120: 1-tetradecanoyl-sn-glycerol 3-phosphate O-acyltransferase (n-C12:0) | 1-acyl-sn-glycerol 3-phosphate(2-) + Dodecanoyl-ACP (n-C12:0ACP) -> acyl carrier protein + 1,2-didodecanoyl-sn-glycerol 3-phosphate | cytosol | 2.3.1.51 | BPULL_RS00720 or BPULL_RS04795 | -
DASYN120: CDP-diacylglycerol synthetase (n-C12:0) | CTP + proton + 1,2-didodecanoyl-sn-glycerol 3-phosphate -> CDP-1,2-didodecanoylglycerol + Diphosphate | cytosol | 2.7.7.41 | BPULL_RS03610 | -
PGSA120: Phosphatidylglycerol synthase (n-C12:0) | CDP-1,2-didodecanoylglycerol + Glycerol 3-phosphate -> CMP + proton + Phosphatidylglycerophosphate (didodecanoyl, n-C12:0) | cytosol | 2.7.8.5 | BPULL_RS02145 or BPULL_RS03660 or BPULL_RS00670 | -
AGPAT140: 1-tetradecanoyl-sn-glycerol 3-phosphate O-acyltransferase (n-C14:0) | 1-tetradecanoyl-sn-glycerol 3-phosphate + Myristoyl-ACP (n-C14:0ACP) -> acyl carrier protein + 1,2-ditetradecanoyl-sn-glycerol 3-phosphate | cytosol | 2.3.1.51 | BPULL_RS04795 or BPULL_RS00720 | -
AGPAT141: 1-tetradec-7-enoyl-sn-glycerol 3-phosphate O-acyltransferase (n-C14:1) | 1-tetradec-7-enoyl-sn-glycerol 3-phosphate + cis-tetradec-7-enoyl-[acyl-carrier protein] (n-C14:1) -> acyl carrier protein + 1,2-ditetradec-7-enoyl-sn-glycerol 3-phosphate | cytosol | 2.3.1.51 | BPULL_RS00720 or BPULL_RS04795 | -
DASYN141: CDP-diacylglycerol synthetase (n-C14:1) | CTP + proton + 1,2-ditetradec-7-enoyl-sn-glycerol 3-phosphate -> CDP-1,2-ditetradec-7-enoylglycerol + Diphosphate | cytosol | 2.7.7.41 | BPULL_RS03610 | -
PGSA141: Phosphatidylglycerol synthase (n-C14:1) | CDP-1,2-ditetradec-7-enoylglycerol + Glycerol 3-phosphate -> CMP + proton + Phosphatidylglycerophosphate (ditetradec-7-enoyl, n-C14:1) | cytosol | 2.7.8.5 | BPULL_RS02145 or BPULL_RS00670 or BPULL_RS03660 | -
AGPAT160: 1-hexadecanoyl-sn-glycerol 3-phosphate O-acyltransferase (n-C16:0) | 1-hexadecanoyl-sn-glycerol 3-phosphate + Palmitoyl-ACP (n-C16:0ACP) -> acyl carrier protein + 1,2-dihexadecanoyl-sn-glycerol 3-phosphate | cytosol | 2.3.1.51 | BPULL_RS00720 or BPULL_RS04795 | -
AGPAT161: 1-hexadec-7-enoyl-sn-glycerol 3-phosphate O-acyltransferase (n-C16:1) | 1-hexadec-9-enoyl-sn-glycerol 3-phosphate + cis-hexadec-9-enoyl-[acyl-carrier protein] (n-C16:1) -> acyl carrier protein + 1,2-dihexadec-9-enoyl-sn-glycerol 3-phosphate | cytosol | 2.3.1.51 | BPULL_RS04795 or BPULL_RS00720 | -
DASYN161: CDP-diacylglycerol synthetase (n-C16:1) | CTP + proton + 1,2-dihexadec-9-enoyl-sn-glycerol 3-phosphate -> CDP-1,2-dihexadec-9-enoylglycerol + Diphosphate | cytosol | 2.7.7.41 | BPULL_RS03610 | -
PGSA161: Phosphatidylglycerol synthase (n-C16:1) | CDP-1,2-dihexadec-9-enoylglycerol + Glycerol 3-phosphate -> CMP + proton + Phosphatidylglycerophosphate (dihexadec-9-enoyl, n-C16:1) | cytosol | 2.7.8.5 | BPULL_RS03660 or BPULL_RS00670 or BPULL_RS02145 | -
AGPAT180: 1-octadecanoyl-sn-glycerol 3-phosphate O-acyltransferase (n-C18:0) | 1-octadecanoyl-sn-glycerol 3-phosphate + Octadecanoyl-ACP (n-C18:0ACP) -> acyl carrier protein + 1,2-dioctadecanoyl-sn-glycerol 3-phosphate | cytosol | 2.3.1.51 | BPULL_RS04795 or BPULL_RS00720 | -
AGPAT181: 1-octadec-7-enoyl-sn-glycerol 3-phosphate O-acyltransferase (n-C18:1) | 1-octadec-11-enoyl-sn-glycerol 3-phosphate + cis-octadec-11-enoyl-[acyl-carrier protein] (n-C18:1) -> acyl carrier protein + 1,2-dioctadec-11-enoyl-sn-glycerol 3-phosphate | cytosol | 2.3.1.51 | BPULL_RS00720 or BPULL_RS04795 | -
DASYN181: CDP-diacylglycerol synthetase (n-C18:1) | CTP + proton + 1,2-dioctadec-11-enoyl-sn-glycerol 3-phosphate -> CDP-1,2-dioctadec-11-enoylglycerol + Diphosphate | cytosol | 2.7.7.41 | BPULL_RS03610 | -
PGSA181: Phosphatidylglycerol synthase (n-C18:1) | CDP-1,2-dioctadec-11-enoylglycerol + Glycerol 3-phosphate -> CMP + proton + Phosphatidylglycerophosphate (dioctadec-11-enoyl, n-C18:1) | cytosol | 2.7.8.5 | BPULL_RS03660 or BPULL_RS00670 or BPULL_RS02145 | -
DAGK180: diacylglycerol kinase (n-C18:0) | 1,2-Diacyl-sn-glycerol (dioctadecanoyl, n-C18:0) + ATP -> ADP + proton + 1,2-dioctadecanoyl-sn-glycerol 3-phosphate | cytosol | 2.7.1.107 | - | -
GPDDA1: Glycerophosphodiester Phosphodiesterase (Glycerophosphocholine) | sn-Glycero-3-phosphocholine + Water -> Choline + Glycerol 3-phosphate + proton | cytosol | 3.1.4.2, 3.1.4.46 | BPULL_RS04870 | -
G3PATAI17: anteisoheptadecanoyl-glycerol-3-phosphate O-acyltransferase | fa12coa,Anteiso-C17:0 CoA Anteisoheptadecanoyl-CoA + Glycerol 3-phosphate -> 1-anteisoheptadecanoyl-sn-glycerol 3-phosphate (14-methyl-hexadecanoyl, anteiso-C17) + Coenzyme A | cytosol | 2.3.1.15 | - | -
ACOAAGPATAI17: anteisoheptadecanoyl-1-acylglycerol-3-phosphate O-acyltransferase | 1-anteisoheptadecanoyl-sn-glycerol 3-phosphate (14-methyl-hexadecanoyl, anteiso-C17) + fa12coa,Anteiso-C17:0 CoA Anteisoheptadecanoyl-CoA -> Coenzyme A + 1,2-dianteisoheptadecanoyl-sn-glycerol 3-phosphate (14-methyl-hexadecanoyl, anteiso-C17) | cytosol | 2.3.1.51 | BPULL_RS04795 or BPULL_RS00720 | -
DASYNAI17: anteisoheptadecanoyl-phosphatidate cytidylyltransferase | CTP + proton + 1,2-dianteisoheptadecanoyl-sn-glycerol 3-phosphate (14-methyl-hexadecanoyl, anteiso-C17) -> CDP-1,2-dianteisoheptadecanoylglycerol (14-methyl-hexadecanoyl, anteiso-C17) + Diphosphate | cytosol | 2.7.7.41 | BPULL_RS03610 | -
PGSAAI17: anteisoheptadecanoyl-CDPdiacylglycerolsn-glycerol-3-phosphate 3-phosphatidyltransferase | CDP-1,2-dianteisoheptadecanoylglycerol (14-methyl-hexadecanoyl, anteiso-C17) + Glycerol 3-phosphate -> CMP + proton + Phosphatidylglycerophosphate (14-methyl-hexadecanoyl, anteiso-C17) | cytosol | 2.7.8.5 | BPULL_RS03660 or BPULL_RS00670 or BPULL_RS02145 | -
PGPPAI17: anteisoheptadecanoyl-Phosphatidylglycerophosphate phosphohydrolase | Water + Phosphatidylglycerophosphate (14-methyl-hexadecanoyl, anteiso-C17) -> Phosphatidylglycerol (14-methyl-hexadecanoyl, anteiso-C17) + hydrogenphosphate | cytosol | 3.1.3.27 | - | -
PSSAAI17: anteisoheptadecanoyl-CDPdiacylglycerol-serine O-phosphatidyltransferase | CDP-1,2-dianteisoheptadecanoylglycerol (14-methyl-hexadecanoyl, anteiso-C17) + L-serine -> CMP + proton + Phosphatidylserine (14-methyl-hexadecanoyl, anteiso-C17) | cytosol | 2.7.8.8 | - | -
PSDAI17: anteisoheptadecanoyl-phosphatidylserine decarboxylase | proton + Phosphatidylserine (14-methyl-hexadecanoyl, anteiso-C17) -> Carbon dioxide + Phosphatidylethanolamine (14-methyl-hexadecanoyl, anteiso-C17) | cytosol | 4.1.1.65 | - | -
PAAI17P: anteisoheptadecanoyl-phosphatidic acid phosphatase | Water + 1,2-dianteisoheptadecanoyl-sn-glycerol 3-phosphate (14-methyl-hexadecanoyl, anteiso-C17) -> 1,2-Dianteisoheptadecanoyl-sn-glycerol + hydrogenphosphate | cytosol | 3.1.3.4 | - | -
AIHDUDPMG: anteisoheptadecanoyl-UDP-glucosyltransferase (monoglucosyl) | 1,2-Dianteisoheptadecanoyl-sn-glycerol + UDPglucose <-> proton + Monoglucosyl-1,2 dianteisoheptadecanoylglycerol + UDP | cytosol | - | - | -
AIHDUPDG: anteisoheptadecanoyl-UDP-glucosyltransferase (diglucosyl) | Monoglucosyl-1,2 dianteisoheptadecanoylglycerol + UDPglucose <-> Diglucosyl-1,2 dianteisoheptadecanoylglycerol + proton + UDP | cytosol | - | - | -
G3PATI17: isoheptadecanoyl-glycerol-3-phosphate O-acyltransferase | Glycerol 3-phosphate + fa11coa, Iso-C17:0 CoA Isoheptadecanoyl-CoA -> 1-isoheptadecanoyl-sn-glycerol 3-phosphate (15-methyl-hexadecanoyl, iso-C17) + Coenzyme A | cytosol | 2.3.1.15 | - | -
ACOAAGPATI17: isoheptadecanoyl-1-acylglycerol-3-phosphate O-acyltransferase | 1-isoheptadecanoyl-sn-glycerol 3-phosphate (15-methyl-hexadecanoyl, iso-C17) + fa11coa, Iso-C17:0 CoA Isoheptadecanoyl-CoA -> Coenzyme A + 1,2-diisoheptadecanoyl-sn-glycerol 3-phosphate (15-methyl-hexadecanoyl, iso-C17) | cytosol | 2.3.1.51 | BPULL_RS00720 or BPULL_RS04795 | -
DASYNI17: isoheptadecanoyl-phosphatidate cytidylyltransferase | CTP + proton + 1,2-diisoheptadecanoyl-sn-glycerol 3-phosphate (15-methyl-hexadecanoyl, iso-C17) -> CDP-1,2-diisoheptadecanoylglycerol (15-methyl-hexadecanoyl, iso-C17) + Diphosphate | cytosol | 2.7.7.41 | BPULL_RS03610 | -
PGSAI17: isoheptadecanoyl-CDPdiacylglycerolsn-glycerol-3-phosphate 3-phosphatidyltransferase | CDP-1,2-diisoheptadecanoylglycerol (15-methyl-hexadecanoyl, iso-C17) + Glycerol 3-phosphate -> CMP + proton + Phosphatidylglycerophosphate (15-methyl-hexadecanoyl, iso-C17) | cytosol | 2.7.8.5 | BPULL_RS02145 or BPULL_RS00670 or BPULL_RS03660 | -
PGPPI17: isoheptadecanoyl-Phosphatidylglycerophosphate phosphohydrolase | Water + Phosphatidylglycerophosphate (15-methyl-hexadecanoyl, iso-C17) -> Phosphatidylglycerol (15-methyl-hexadecanoyl, iso-C17) + hydrogenphosphate | cytosol | 3.1.3.27 | - | -
PSSAI17: isoheptadecanoyl-CDPdiacylglycerol-serine O-phosphatidyltransferase | CDP-1,2-diisoheptadecanoylglycerol (15-methyl-hexadecanoyl, iso-C17) + L-serine -> CMP + proton + Phosphatidylserine (15-methyl-hexadecanoyl, iso-C17) | cytosol | 2.7.8.8 | - | -
PSDI17: isoheptadecanoyl-phosphatidylserine decarboxylase | proton + Phosphatidylserine (15-methyl-hexadecanoyl, iso-C17) -> Carbon dioxide + Phosphatidylethanolamine (15-methyl-hexadecanoyl, iso-C17) | cytosol | 4.1.1.65 | - | -
PAI17P: isoheptadecanoyl-phosphatidic acid phosphatase | Water + 1,2-diisoheptadecanoyl-sn-glycerol 3-phosphate (15-methyl-hexadecanoyl, iso-C17) -> 1,2-Diisoheptadecanoyl-sn-glycerol + hydrogenphosphate | cytosol | 3.1.3.4 | - | -
G3PCT: glycerol-3-phosphate cytidylyltransferase | CTP + Glycerol 3-phosphate + proton -> CDPglycerol + Diphosphate | cytosol | 2.7.7.39 | - | -
G3PD1: Glycerol-3-Phosphate Dehydrogenase (NAD) | Glycerol 3-phosphate + Nicotinamide adenine dinucleotide <-> Dihydroxyacetone phosphate + proton + Nicotinamide adenine dinucleotide - reduced | cytosol | 1.1.1.94 | BPULL_RS04790 | -
ALKP: Alkaline Phosphatase | Dihydroxyacetone phosphate + Water -> glycerone + hydrogenphosphate | cytosol | 3.1.3.1 | BPULL_RS07680 | -
G3PD2: glycerol-3-phosphate dehydrogenase (NADP) | Glycerol 3-phosphate + Nicotinamide adenine dinucleotide phosphate -> Dihydroxyacetone phosphate + proton + Nicotinamide adenine dinucleotide phosphate - reduced | cytosol | 1.1.1.94 | BPULL_RS04790 | -
LPLIPAL1A120: Lysophospholipase L1 (2-acylglycerophosphotidate, n-C12:0) | 1-acyl-sn-glycerol 3-phosphate(2-) + Water -> laurate + Glycerol 3-phosphate + proton | cytosol | 3.1.1.5 | BPULL_RS05285 or BPULL_RS05125 | -
LPLIPAL1A140: Lysophospholipase L1 (2-acylglycerophosphotidate, n-C14:0) | 1-tetradecanoyl-sn-glycerol 3-phosphate + Water -> Glycerol 3-phosphate + proton + tetradecanoate (n-C14:0) | cytosol | 3.1.1.5 | BPULL_RS05125 or BPULL_RS05285 | -
LPLIPAL1A141: Lysophospholipase L1 (2-acylglycerophosphotidate, n-C14:1) | 1-tetradec-7-enoyl-sn-glycerol 3-phosphate + Water -> Glycerol 3-phosphate + proton + tetradecenoate (n-C14:1) | cytosol | 3.1.1.5 | BPULL_RS05285 or BPULL_RS05125 | -
LPLIPAL1A160: Lysophospholipase L1 (2-acylglycerophosphotidate, n-C16:0) | 1-hexadecanoyl-sn-glycerol 3-phosphate + Water -> Glycerol 3-phosphate + proton + Hexadecanoate (n-C16:0) | cytosol | 3.1.1.5 | BPULL_RS05285 or BPULL_RS05125 | -
LPLIPAL1A161: Lysophospholipase L1 (2-acylglycerophosphotidate, n-C16:1) | 1-hexadec-9-enoyl-sn-glycerol 3-phosphate + Water -> Glycerol 3-phosphate + proton + Hexadecenoate (n-C16:1) | cytosol | 3.1.1.5 | BPULL_RS05125 or BPULL_RS05285 | -
LPLIPAL1A180: Lysophospholipase L1 (2-acylglycerophosphotidate, n-C18:0) | 1-octadecanoyl-sn-glycerol 3-phosphate + Water -> Glycerol 3-phosphate + proton + octadecanoate (n-C18:0) | cytosol | 3.1.1.5 | BPULL_RS05285 or BPULL_RS05125 | -
LPLIPAL1A181: Lysophospholipase L1 (2-acylglycerophosphotidate, n-C18:1) | 1-octadec-11-enoyl-sn-glycerol 3-phosphate + Water -> Glycerol 3-phosphate + proton + octadecenoate (n-C18:1) | cytosol | 3.1.1.5 | BPULL_RS05125 or BPULL_RS05285 | -
LPLIPAL1E120: Lysophospholipase L1 (2-acylglycerophosphoethanolamine, n-C12:0) | 1-Acyl-sn-glycero-3-phosphoethanolamine (n-C12:0) + Water -> laurate + sn-Glycero-3-phosphoethanolamine + proton | cytosol | 3.1.1.5 | BPULL_RS05285 or BPULL_RS05125 | -
GPDDA2: Glycerophosphodiester phosphodiesterase (Glycerophosphoethanolamine) | sn-Glycero-3-phosphoethanolamine + Water -> Ethanolamine + Glycerol 3-phosphate + proton | cytosol | 3.1.4.46 | BPULL_RS04870 | -
LPLIPAL1E140: Lysophospholipase L1 (2-acylglycerophosphoethanolamine, n-C14:0) | 1-Acyl-sn-glycero-3-phosphoethanolamine (n-C14:0) + Water -> sn-Glycero-3-phosphoethanolamine + proton + tetradecanoate (n-C14:0) | cytosol | 3.1.1.5 | BPULL_RS05125 or BPULL_RS05285 | -
LPLIPAL1E141: Lysophospholipase L1 (2-acylglycerophosphoethanolamine, n-C14:1) | 1-Acyl-sn-glycero-3-phosphoethanolamine (n-C14:1) + Water -> sn-Glycero-3-phosphoethanolamine + proton + tetradecenoate (n-C14:1) | cytosol | 3.1.1.5 | BPULL_RS05285 or BPULL_RS05125 | -
LPLIPAL1E160: Lysophospholipase L1 (2-acylglycerophosphoethanolamine, n-C16:0) | 1-Acyl-sn-glycero-3-phosphoethanolamine (n-C16:0) + Water -> sn-Glycero-3-phosphoethanolamine + proton + Hexadecanoate (n-C16:0) | cytosol | 3.1.1.5 | BPULL_RS05125 or BPULL_RS05285 | -
LPLIPAL1E161: Lysophospholipase L1 (2-acylglycerophosphoethanolamine, n-C16:1) | 1-Acyl-sn-glycero-3-phosphoethanolamine (n-C16:1) + Water -> sn-Glycero-3-phosphoethanolamine + proton + Hexadecenoate (n-C16:1) | cytosol | 3.1.1.5 | BPULL_RS05285 or BPULL_RS05125 | -
LPLIPAL1E180: Lysophospholipase L1 (2-acylglycerophosphoethanolamine, n-C18:0) | 1-Acyl-sn-glycero-3-phosphoethanolamine (n-C18:0) + Water -> sn-Glycero-3-phosphoethanolamine + proton + octadecanoate (n-C18:0) | cytosol | 3.1.1.5 | BPULL_RS05125 or BPULL_RS05285 | -
LPLIPAL1E181: Lysophospholipase L1 (2-acylglycerophosphoethanolamine, n-C18:1) | 1-Acyl-sn-glycero-3-phosphoethanolamine (n-C18:1) + Water -> sn-Glycero-3-phosphoethanolamine + proton + octadecenoate (n-C18:1) | cytosol | 3.1.1.5 | BPULL_RS05285 or BPULL_RS05125 | -
LPLIPAL1G120: Lysophospholipase L1 (2-acylglycerophosphoglycerol, n-C12:0) | 1-Acyl-sn-glycero-3-phosphoglycerol (n-C12:0) + Water -> laurate + Glycerophosphoglycerol + proton | cytosol | 3.1.1.5 | BPULL_RS05125 or BPULL_RS05285 | -
GPDDA4: Glycerophosphodiester phosphodiesterase (Glycerophosphoglycerol) | Glycerophosphoglycerol + Water -> Glycerol 3-phosphate + Glycerol + proton | cytosol | 3.1.4.46 | BPULL_RS04870 | -
LPLIPAL1G140: Lysophospholipase L1 (2-acylglycerophosphoglycerol, n-C14:0) | 1-Acyl-sn-glycero-3-phosphoglycerol (n-C14:0) + Water -> Glycerophosphoglycerol + proton + tetradecanoate (n-C14:0) | cytosol | 3.1.1.5 | BPULL_RS05125 or BPULL_RS05285 | -
LPLIPAL1G141: Lysophospholipase L1 (2-acylglycerophosphoglycerol, n-C14:1) | 1-Acyl-sn-glycero-3-phosphoglycerol (n-C14:1) + Water -> Glycerophosphoglycerol + proton + tetradecenoate (n-C14:1) | cytosol | 3.1.1.5 | BPULL_RS05125 or BPULL_RS05285 | -
LPLIPAL1G160: Lysophospholipase L1 (2-acylglycerophosphoglycerol, n-C16:0) | 1-Acyl-sn-glycero-3-phosphoglycerol (n-C16:0) + Water -> Glycerophosphoglycerol + proton + Hexadecanoate (n-C16:0) | cytosol | 3.1.1.5 | BPULL_RS05125 or BPULL_RS05285 | -
LPLIPAL1G161: Lysophospholipase L1 (2-acylglycerophosphoglycerol, n-C16:1) | 1-Acyl-sn-glycero-3-phosphoglycerol (n-C16:1) + Water -> Glycerophosphoglycerol + proton + Hexadecenoate (n-C16:1) | cytosol | 3.1.1.5 | BPULL_RS05125 or BPULL_RS05285 | -
LPLIPAL1G180: Lysophospholipase L1 (2-acylglycerophosphoglycerol, n-C18:0) | 1-Acyl-sn-glycero-3-phosphoglycerol (n-C18:0) + Water -> Glycerophosphoglycerol + proton + octadecanoate (n-C18:0) | cytosol | 3.1.1.5 | BPULL_RS05285 or BPULL_RS05125 | -
LPLIPAL1G181: Lysophospholipase L1 (2-acylglycerophosphoglycerol, n-C18:1) | 1-Acyl-sn-glycero-3-phosphoglycerol (n-C18:1) + Water -> Glycerophosphoglycerol + proton + octadecenoate (n-C18:1) | cytosol | 3.1.1.5 | BPULL_RS05125 or BPULL_RS05285 | -
LPLIPAL2A120: Lysophospholipase L2 (2-acylglycerophosphotidate, n-C12:0) | 2-dodecanoyl-sn-glycerol 3-phosphate + Water -> laurate + Glycerol 3-phosphate + 2 proton | cytosol | 3.1.1.5 | BPULL_RS05125 or BPULL_RS05285 | -
LPLIPAL2A140: Lysophospholipase L2 (2-acylglycerophosphotidate, n-C14:0) | 2-tetradecanoyl-sn-glycerol 3-phosphate + Water -> Glycerol 3-phosphate + 2 proton + tetradecanoate (n-C14:0) | cytosol | 3.1.1.5 | BPULL_RS05125 or BPULL_RS05285 | -
LPLIPAL2A141: Lysophospholipase L2 (2-acylglycerophosphotidate, n-C14:1) | 2-tetradec-7-enoyl-sn-glycerol 3-phosphate + Water -> Glycerol 3-phosphate + 2 proton + tetradecenoate (n-C14:1) | cytosol | 3.1.1.5 | BPULL_RS05285 or BPULL_RS05125 | -
LPLIPAL2A160: Lysophospholipase L2 (2-acylglycerophosphotidate, n-C16:0) | 2-hexadecanoyl-sn-glycerol 3-phosphate + Water -> Glycerol 3-phosphate + 2 proton + Hexadecanoate (n-C16:0) | cytosol | 3.1.1.5 | BPULL_RS05125 or BPULL_RS05285 | -
LPLIPAL2A161: Lysophospholipase L2 (2-acylglycerophosphotidate, n-C16:1) | 2-hexadec-9-enoyl-sn-glycerol 3-phosphate + Water -> Glycerol 3-phosphate + 2 proton + Hexadecenoate (n-C16:1) | cytosol | 3.1.1.5 | BPULL_RS05125 or BPULL_RS05285 | -
LPLIPAL2A180: Lysophospholipase L2 (2-acylglycerophosphotidate, n-C18:0) | 2-octadecanoyl-sn-glycerol 3-phosphate + Water -> Glycerol 3-phosphate + 2 proton + octadecanoate (n-C18:0) | cytosol | 3.1.1.5 | BPULL_RS05285 or BPULL_RS05125 | -
LPLIPAL2A181: Lysophospholipase L2 (2-acylglycerophosphotidate, n-C18:1) | 2-octadec-11-enoyl-sn-glycerol 3-phosphate + Water -> Glycerol 3-phosphate + 2 proton + octadecenoate (n-C18:1) | cytosol | 3.1.1.5 | BPULL_RS05285 or BPULL_RS05125 | -
LPLIPAL2E120: Lysophospholipase L2 (2-acylglycerophosphoethanolamine, n-C12:0) | 2-Acyl-sn-glycero-3-phosphoethanolamine (n-C12:0) + Water -> laurate + sn-Glycero-3-phosphoethanolamine + proton | cytosol | 3.1.1.5 | BPULL_RS05125 or BPULL_RS05285 | -
LPLIPAL2E140: Lysophospholipase L2 (2-acylglycerophosphoethanolamine, n-C14:0) | 2-Acyl-sn-glycero-3-phosphoethanolamine (n-C14:0) + Water -> sn-Glycero-3-phosphoethanolamine + proton + tetradecanoate (n-C14:0) | cytosol | 3.1.1.5 | BPULL_RS05285 or BPULL_RS05125 | -
LPLIPAL2E141: Lysophospholipase L2 (2-acylglycerophosphoethanolamine, n-C14:1) | 2-Acyl-sn-glycero-3-phosphoethanolamine (n-C14:1) + Water -> sn-Glycero-3-phosphoethanolamine + proton + tetradecenoate (n-C14:1) | cytosol | 3.1.1.5 | BPULL_RS05285 or BPULL_RS05125 | -
LPLIPAL2E160: Lysophospholipase L2 (2-acylglycerophosphoethanolamine, n-C16:0) | 2-Acyl-sn-glycero-3-phosphoethanolamine (n-C16:0) + Water -> sn-Glycero-3-phosphoethanolamine + proton + Hexadecanoate (n-C16:0) | cytosol | 3.1.1.5 | BPULL_RS05285 or BPULL_RS05125 | -
LPLIPAL2E161: Lysophospholipase L2 (2-acylglycerophosphoethanolamine, n-C16:1) | 2-Acyl-sn-glycero-3-phosphoethanolamine (n-C16:1) + Water -> sn-Glycero-3-phosphoethanolamine + proton + Hexadecenoate (n-C16:1) | cytosol | 3.1.1.5 | BPULL_RS05125 or BPULL_RS05285 | -
LPLIPAL2E180: Lysophospholipase L2 (2-acylglycerophosphoethanolamine, n-C18:0) | 2-Acyl-sn-glycero-3-phosphoethanolamine (n-C18:0) + Water -> sn-Glycero-3-phosphoethanolamine + proton + octadecanoate (n-C18:0) | cytosol | 3.1.1.5 | BPULL_RS05285 or BPULL_RS05125 | -
LPLIPAL2E181: Lysophospholipase L2 (2-acylglycerophosphoethanolamine, n-C18:1) | 2-Acyl-sn-glycero-3-phosphoethanolamine (n-C18:1) + Water -> sn-Glycero-3-phosphoethanolamine + proton + octadecenoate (n-C18:1) | cytosol | 3.1.1.5 | BPULL_RS05285 or BPULL_RS05125 | -
LPLIPAL2G120: Lysophospholipase L2 (2-acylglycerophosphoglycerol, n-C12:0) | 2-Acyl-sn-glycero-3-phosphoglycerol (n-C12:0) + Water -> laurate + Glycerophosphoglycerol + proton | cytosol | 3.1.1.5 | BPULL_RS05125 or BPULL_RS05285 | -
LPLIPAL2G140: Lysophospholipase L2 (2-acylglycerophosphoglycerol, n-C14:0) | 2-Acyl-sn-glycero-3-phosphoglycerol (n-C14:0) + Water -> Glycerophosphoglycerol + proton + tetradecanoate (n-C14:0) | cytosol | 3.1.1.5 | BPULL_RS05285 or BPULL_RS05125 | -
LPLIPAL2G141: Lysophospholipase L2 (2-acylglycerophosphoglycerol, n-C14:1) | 2-Acyl-sn-glycero-3-phosphoglycerol (n-C14:1) + Water -> Glycerophosphoglycerol + proton + tetradecenoate (n-C14:1) | cytosol | 3.1.1.5 | BPULL_RS05125 or BPULL_RS05285 | -
LPLIPAL2G160: Lysophospholipase L2 (2-acylglycerophosphoglycerol, n-C16:0) | 2-Acyl-sn-glycero-3-phosphoglycerol (n-C16:0) + Water -> Glycerophosphoglycerol + proton + Hexadecanoate (n-C16:0) | cytosol | 3.1.1.5 | BPULL_RS05285 or BPULL_RS05125 | -
LPLIPAL2G161: Lysophospholipase L2 (2-acylglycerophosphoglycerol, n-C16:1) | 2-Acyl-sn-glycero-3-phosphoglycerol (n-C16:1) + Water -> Glycerophosphoglycerol + proton + Hexadecenoate (n-C16:1) | cytosol | 3.1.1.5 | BPULL_RS05285 or BPULL_RS05125 | -
LPLIPAL2G180: Lysophospholipase L2 (2-acylglycerophosphoglycerol, n-C18:0) | 2-Acyl-sn-glycero-3-phosphoglycerol (n-C18:0) + Water -> Glycerophosphoglycerol + proton + octadecanoate (n-C18:0) | cytosol | 3.1.1.5 | BPULL_RS05125 or BPULL_RS05285 | -
LPLIPAL2G181: Lysophospholipase L2 (2-acylglycerophosphoglycerol, n-C18:1) | 2-Acyl-sn-glycero-3-phosphoglycerol (n-C18:1) + Water -> Glycerophosphoglycerol + proton + octadecenoate (n-C18:1) | cytosol | 3.1.1.5 | BPULL_RS05125 or BPULL_RS05285 | -

Genes: BPULL_RS04795, BPULL_RS00720, BPULL_RS07680, BPULL_RS03610, BPULL_RS04790, BPULL_RS04870, BPULL_RS05285, BPULL_RS05125, BPULL_RS02145, BPULL_RS03660, BPULL_RS00670